Ascorbate and aldarate metabolism in Lelliottia amnigena
Subsystem of Lelliottia_amnigena_S4_bc4_testmultiplegenomes (TheMEMOLab/SalmonMicrobialGenomeAtlas_SMGA), a genome-scale metabolic model of Lelliottia amnigena. It holds 5 reactions and 3 genes.
The model file names no subsystems; reactions are grouped by the subsystem or pathway that their identifiers have in BiGG, VMH, KEGG or MetaCyc, so a group may be only a fragment of its pathway.

1. D Glucarate hydro lyase (R_rxn01989), EC 4.2.1.40
   D-Glucarate -> H2O + 5-Dehydro-4-deoxy-D-glucarate  (cytosol)
   Genes: Lelliottia_amnigena_S4_bc4__testmultiplegenomes.RAST.CDS.1395

2. 5 Dehydro 4 deoxy D glucarate tartronate semialdehyde lyase (R_rxn01990), EC 4.1.2.20
   5-Dehydro-4-deoxy-D-glucarate <-> Pyruvate + 2-Hydroxy-3-oxopropanoate  (cytosol)
   Genes: Lelliottia_amnigena_S4_bc4__testmultiplegenomes.RAST.CDS.1742

3. R03277 (R_rxn02346), EC 4.1.2.20
   Pyruvate + 2-Hydroxy-3-oxopropanoate <-> 2dh3dglc  (cytosol)
   Genes: Lelliottia_amnigena_S4_bc4__testmultiplegenomes.RAST.CDS.1742

4. galactarate hydro lyase 5 dehydro 4 deoxy D glucarate forming (R_rxn03887), EC 4.2.1.42
   D Galactarate -> H2O + 5-Dehydro-4-deoxy-D-glucarate  (cytosol)
   Genes: Lelliottia_amnigena_S4_bc4__testmultiplegenomes.RAST.CDS.1745

5. D glucarate hydro lyase (R_rxn07845), EC 4.2.1.40
   D-Glucarate -> H2O + 2dh3dglc  (cytosol)
   Genes: Lelliottia_amnigena_S4_bc4__testmultiplegenomes.RAST.CDS.1395